A0A8I6GKK3
Organism: Rattus norvegicus (translated from human by orthology)
Identifier: A0A8I6GKK3

Regulation collected from pathway and interaction resources:
- Signalling regulators without a cited paper, each activates A0A8I6GKK3: A6HIA5, Ngf, Sort1, Tnf [Wang]; Nsmaf [Cui2007, KEGG, Wang]
- A0A0G2JSI8 regulates transcription of A0A8I6GKK3 [HTRIdb; PMID 20610535]